Selenocysteinyl-tRNA(Sec) biosynthesis in Streptomyces acidicola

Class: Aminoacyl-tRNA biosynthesis. Proteins placed by automatic annotation (unreviewed entries).

Sub-pathway: L-seryl-tRNA(Sec) from L-serine and tRNA(Sec)
Step 1 of 1: serine--tRNA ligase (EC 6.1.1.11). Genes: serS (FPZ41_07790, A0A5N8WM12)
  tRNA(Sec) + L-serine + ATP = L-seryl-tRNA(Sec) + AMP + diphosphate + H(+) [RHEA:42580]
  tRNA(Ser) + L-serine + ATP = L-seryl-tRNA(Ser) + AMP + diphosphate + H(+) [RHEA:12292]
